AGORA2 Corynebacterium phoceense DSM 100570: genome-scale metabolic model of Corynebacterium phoceense DSM 100570 (version 2.01)
AGORA2 reconstructs the metabolism of human-associated microbes: drafts from KBase/ModelSEED refined with the DEMETER pipeline (Heinken et al. 2023, PMID 36658342).

The model has 1018 reactions, 934 metabolites and 638 genes. Metabolites by compartment: cytosol 821, extracellular space 113.

Subsystems (reactions, genes):
- Transport, extracellular: 125, 88
- Exchange/demand reaction: 122, 99
- Glycerophospholipid metabolism: 84, 10
- Nucleotide interconversion: 57, 37
- Fatty acid synthesis: 52, 11
- Cell wall biosynthesis: 43, 18
- Glycolysis/gluconeogenesis: 37, 31
- Valine, leucine, and isoleucine metabolism: 25, 21
- Folate metabolism: 23, 20
- Methionine and cysteine metabolism: 20, 16
- Pyruvate metabolism: 18, 24
- Peptide metabolism: 18, 4
- Ubiquinone and other terpenoid-quinone biosynthesis: 18, 7
- Citric acid cycle: 17, 12
- Terpenoid backbone biosynthesis: 16, 7
- Histidine metabolism: 15, 20
- NAD metabolism: 15, 14
- Arginine and proline metabolism: 14, 11
- Purine synthesis: 14, 12
- Starch and sucrose metabolism: 14, 5
- Pentose phosphate pathway: 14, 12
- Fatty acid oxidation: 13, 5
- Glycine, serine, alanine, and threonine metabolism: 13, 17
- CoA synthesis: 11, 8
- Reactions with no subsystem: 11, 22
- Vitamin B2 metabolism: 10, 8
- Phenylalanine metabolism: 10, 13
- Propanoate metabolism: 9, 17
- Tryptophan metabolism: 9, 9
- Purine catabolism: 9, 8
- Lysine metabolism: 9, 6
- Pyrimidine catabolism: 8, 7
- Alanine and aspartate metabolism: 8, 8
- Pyrimidine synthesis: 8, 8
- Heme synthesis: 8, 7
- Vitamin B12 metabolism: 7, 2
- Butanoate metabolism: 7, 7
- Glutamate metabolism: 7, 9
- Thiamine metabolism: 7, 3
- Aminosugar metabolism: 7, 4
- Vitamin B6 metabolism: 6, 5
- Galactose metabolism: 6, 6
- Urea cycle: 5, 5
- Biotin metabolism: 5, 6
- Fructose and mannose metabolism: 5, 5
- Sulfur metabolism: 5, 8
- Nucleotide salvage pathway: 4, 5
- Glyoxylate and dicarboxylate metabolism: 4, 7
- Inositol phosphate metabolism: 4, 2
- Unassigned: 4, 3
- Beta-alanine metabolism: 3, 4
- Cholesterol metabolism: 3, 1
- Tyrosine metabolism: 3, 4
- Nitrogen metabolism: 3, 2
- ROS detoxification: 3, 3
- Aminobenzoate degradation: 2, 4
- Pentose and glucuronate interconversions: 2, 3
- Glutathione metabolism: 2, 4
- Nucleotide sugar metabolism: 2, 2
- tRNA Charging: 2, 2
- Ascorbate and aldarate metabolism: 2, 1
- Others: 2, 10
- Benzoate degradation: 1, 1
- Tetrahydrobiopterin metabolism: 1, 1
- Miscellaneous: 1, 1
- Geraniol degradation: 1, 1
- Squalene and cholesterol synthesis: 1, 1
- Oxidative phosphorylation: 1, 1
- Lipoate metabolism: 1, 1
- Plant polysaccharide degradation: 1, 2
- Lipopolysaccharide biosynthesis: 1, 1